EMBL GEMs Erwinia billingiae Eb661: Citric Acid Cycle
Organism: Erwinia billingiae Eb661
14 reactions and 22 genes.
The model file names no subsystems; reactions are grouped by the subsystem or pathway that their identifiers have in BiGG, VMH, KEGG or MetaCyc, so a group may be only a fragment of its pathway.

1. Fumarate reductase (FRD3), EC 1.3.99.1
   2-Demethylmenaquinol 8 + Fumarate → 2-Demethylmenaquinone 8 + Succinate  (cytosol)
   Genes: frdC [WP_013200475_1] and EBC_RS03730 [WP_013200476_1] and frdA [WP_013200477_1] and frdD [WP_041692197_1]

2. Succinyl-CoA synthetase (ADP-forming) (SUCOAS), EC 6.2.1.5
   ATP + Coenzyme A + Succinate ⇌ ADP + Phosphate + Succinyl-CoA  (cytosol)
   Genes: sucC [WP_013201326_1] and sucD [WP_013201327_1]

3. Fumarase (FUM), EC 4.2.1.2
   Fumarate + H2O ⇌ L-Malate  (cytosol)
   Genes: fumA [WP_013201760_1] or fumC [WP_013201995_1]

4. Malate dehydrogenase (MDH), EC 1.1.1.37
   L-Malate + Nicotinamide adenine dinucleotide ⇌ H+ + Nicotinamide adenine dinucleotide - reduced + Oxaloacetate  (cytosol)
   Genes: EBC_RS21240 [WP_013203923_1] or mdh [WP_013204071_1]

5. Citrate synthase (CS), EC 2.3.3.3
   Acetyl-CoA + H2O + Oxaloacetate → Citrate + Coenzyme A + H+  (cytosol)
   Genes: EBC_RS08190 [WP_013201319_1]

6. Aconitase (ACONT), EC 4.2.1.3
   Citrate ⇌ Isocitrate  (cytosol)
   Genes: acnA [WP_013202381_1] or WP_041691907.1

7. Aconitase (half-reaction B, Isocitrate hydro-lyase) (ACONTb), EC 4.2.1.3
   Cis-Aconitate + H2O ⇌ Isocitrate  (cytosol)
   Genes: acnA [WP_013202381_1] or WP_041691907.1

8. Isocitrate dehydrogenase (NADP) (ICDHyr), EC 1.1.1.42
   Isocitrate + Nicotinamide adenine dinucleotide phosphate ⇌ 2-Oxoglutarate + CO2 + Nicotinamide adenine dinucleotide phosphate - reduced  (cytosol)
   Genes: icd [WP_013201718_1]

9. 2-Oxogluterate dehydrogenase (AKGDH), EC 2.3.1.61
   2-Oxoglutarate + Coenzyme A + Nicotinamide adenine dinucleotide → CO2 + Nicotinamide adenine dinucleotide - reduced + Succinyl-CoA  (cytosol)
   Genes: lpdA [WP_013200785_1] and sucA [WP_013201324_1] and odhB [WP_013201325_1]

10. Aconitase (half-reaction A, Citrate hydro-lyase) (ACONTa), EC 4.2.1.3
   Citrate ⇌ Cis-Aconitate + H2O  (cytosol)
   Genes: acnA [WP_013202381_1] or WP_041691907.1

11. Malate dehydrogenase (ubiquinone 8 as acceptor) (MDH2)
   L-Malate + Ubiquinone-8 → Oxaloacetate + Ubiquinol-8  (cytosol)
   Genes: mqo [WP_013200179_1] or mqo [WP_013201214_1]

12. Malate dehydrogenase (menaquinone 8 as acceptor) (MDH3)
   L-Malate + Menaquinone 8 → Menaquinol 8 + Oxaloacetate  (cytosol)
   Genes: mqo [WP_013200179_1]

13. Fumarate reductase (FRD2)
   Fumarate + Menaquinol 8 → Menaquinone 8 + Succinate  (cytosol)
   Genes: frdC [WP_013200475_1] and EBC_RS03730 [WP_013200476_1] and frdA [WP_013200477_1] and frdD [WP_041692197_1]

14. Succinate dehydrogenase (SUCD1), EC 1.3.5.1
   Flavin adenine dinucleotide reduced + Fumarate → Flavin adenine dinucleotide oxidized + Succinate  (cytosol)
   Genes: sdhC [WP_013201320_1] and sdhD [WP_013201321_1] and sdhA [WP_013201322_1] and EBC_RS08210 [WP_013201323_1]

Genes: acnA, WP_041691907.1, lpdA, sucA, odhB, EBC_RS08190, frdC, EBC_RS03730, frdA, frdD, fumA, fumC, icd, EBC_RS21240, mdh, mqo, sdhC, sdhD, sdhA, EBC_RS08210, sucC, sucD